Taurine biosynthesis in Neodiprion lecontei

Class: Organosulfur biosynthesis. Proteins placed by automatic annotation (unreviewed entries).

Sub-pathway: hypotaurine from L-cysteine
Step 1 of 2: cysteine dioxygenase (EC 1.13.11.20). Genes: LOC107223967 (A0A6J0BYC6)
  L-cysteine + O2 = 3-sulfino-L-alanine + H(+) [RHEA:20441]
